A KEGG organism pathway
Organism: Pelagerythrobacter marinus (Prokaryotes > Bacteria > Alphaproteobacteria > Pelagerythrobacter)
Derived from the reference map by orthology, which does not show that the pathway is active here.
Only part of this genome's gene assignments is listed here.

Genes
- NCF86_02380: serine acetyltransferase [K00640; EC 2.3.1.30]

Name of this pathway: Exopolysaccharide biosynthesis - Pelagerythrobacter marinus
KEGG pathway pmas00543
Class: Metabolism > Glycan biosynthesis and metabolism
